MapMan bin: Protein translocation > nucleus > nucleocytoplasmic transport > nuclear pore complex (NPC) > linker subcomplex > scaffold nucleoporin (NUP88)
Species: Elaeis guineensis
Database: MapMan bin assignment (PLAZA 5.0)
Identifier: 23.5.1.1.3.2
Parent bin: Protein translocation > nucleus > nucleocytoplasmic transport > nuclear pore complex (NPC) > linker subcomplex

Genes assigned to this bin (1):
- p5.00_sc00008_p0158
